# Selenocompound metabolism - Sphingomonas hankookensis
KEGG pathway shan00450
Organism: Sphingomonas hankookensis (Prokaryotes > Bacteria > Alphaproteobacteria > Sphingomonas)
Derived from the reference map by orthology, which does not show that the pathway is active here.
Class: Metabolism > Metabolism of other amino acids

## Reactions
  L-Selenocysteine => L-Alanine + Hydrogen selenide. L-Selenocysteine + Reduced acceptor <=> Hydrogen selenide + L-Alanine + Acceptor (R03599, EC 4.4.1.16). Catalysed by cysteine desulfurase / selenocysteine lyase: PPZ50_15200.
  Selenate => Adenylyl selenate. ATP + Selenate <=> Diphosphate + Adenylyl selenate (R04929, EC 2.7.7.4). Catalysed by bifunctional enzyme CysN/CysC: cysN (PPZ50_16840); sulfate adenylyltransferase subunit 2: cysD (PPZ50_16835).
  L-Selenocystathionine => Selenohomocysteine. L-Selenocystathionine + H2O <=> Selenohomocysteine + Ammonia + Pyruvate (R04941, EC 4.4.1.13). Catalysed by cysteine-S-conjugate beta-lyase: metC (PPZ50_02945).
  Selenohomocysteine => L-Selenomethionine. Selenohomocysteine + 5-Methyltetrahydropteroyltri-L-glutamate <=> L-Selenomethionine + Tetrahydropteroyltri-L-glutamate (R09365, EC 2.1.1.13). Catalysed by 5-methyltetrahydrofolate--homocysteine methyltransferase: metH (PPZ50_10055), PPZ50_10050.
  L-Selenomethionine => Methaneselenol. L-Selenomethionine + H2O <=> Methaneselenol + Ammonia + 2-Oxobutanoate (R04770, EC 4.4.1.11). Catalysed by methionine-gamma-lyase: PPZ50_00830.
  L-Selenomethionine => Selenomethionyl-tRNA(Met). ATP + L-Selenomethionine + tRNA(Met) <=> AMP + Diphosphate + Selenomethionyl-tRNA(Met) (R04773, EC 6.1.1.10). Catalysed by methionyl-tRNA synthetase: metG (PPZ50_10740).
  Selenite => Hydrogen selenide. Hydrogen selenide + 3 NADP+ + 3 H2O <=> Selenite + 3 NADPH + 5 H+ (R03596, EC 1.8.1.9). Catalysed by thioredoxin reductase (NADPH): trxB (PPZ50_10020), PPZ50_11955.
  Methylselenic acid => Methaneselenol. 2 NADPH + 2 H+ + Methylselenic acid <=> 2 NADP+ + 2 H2O + Methaneselenol (R09372, EC 1.8.1.9). Catalysed by thioredoxin reductase (NADPH): trxB, PPZ50_11955.
